Organism: Zunongwangia atlantica 22II14-10F7. Proteins placed by automatic annotation (unreviewed entries).

Sub-pathway: 4-methyl-5-(2-phosphoethyl)-thiazole from 5-(2-hydroxyethyl)-4-methylthiazole
Step 1 of 1: hydroxyethylthiazole kinase (EC 2.7.1.50). Genes: thiM (IIF7_09853, A0A1Y1T3A0)
  5-(2-hydroxyethyl)-4-methylthiazole + ATP = 4-methyl-5-(2-phosphooxyethyl)-thiazole + ADP + H(+) [RHEA:24212]

Sub-pathway: thiamine phosphate from 4-amino-2-methyl-5-diphosphomethylpyrimidine and 4-methyl-5-(2-phosphoethyl)-thiazole
Step 1 of 1: thiamine phosphate synthase (EC 2.5.1.3). Genes: thiE (IIF7_13557, A0A1Y1T1E5)
  2-[(2R,5Z)-2-carboxy-4-methylthiazol-5(2H)-ylidene]ethyl phosphate + 4-amino-2-methyl-5-(diphosphooxymethyl)pyrimidine + 2 H(+) = thiamine phosphate + CO2 + diphosphate [RHEA:47844]
  2-(2-carboxy-4-methylthiazol-5-yl)ethyl phosphate + 4-amino-2-methyl-5-(diphosphooxymethyl)pyrimidine + 2 H(+) = thiamine phosphate + CO2 + diphosphate [RHEA:47848]
  4-methyl-5-(2-phosphooxyethyl)-thiazole + 4-amino-2-methyl-5-(diphosphooxymethyl)pyrimidine + H(+) = thiamine phosphate + diphosphate [RHEA:22328]
Step 1 of 1: thiamine phosphate synthase (EC 2.5.1.3). Genes: thiE (IIF7_09848, A0A1Y1T4K2)
  2-(2-carboxy-4-methylthiazol-5-yl)ethyl phosphate + 4-amino-2-methyl-5-(diphosphooxymethyl)pyrimidine + 2 H(+) = thiamine phosphate + CO2 + diphosphate [RHEA:47848]
  2-[(2R,5Z)-2-carboxy-4-methylthiazol-5(2H)-ylidene]ethyl phosphate + 4-amino-2-methyl-5-(diphosphooxymethyl)pyrimidine + 2 H(+) = thiamine phosphate + CO2 + diphosphate [RHEA:47844]
  4-methyl-5-(2-phosphooxyethyl)-thiazole + 4-amino-2-methyl-5-(diphosphooxymethyl)pyrimidine + H(+) = thiamine phosphate + diphosphate [RHEA:22328]

Sub-pathway: thiamine diphosphate from thiamine phosphate
Step 1 of 1: thiamine-phosphate kinase (EC 2.7.4.16). Genes: thiL (IIF7_07491, A0A1Y1T5U2)
  thiamine phosphate + ATP = thiamine diphosphate + ADP [RHEA:15913]

Not placed at a step:
Member: phosphomethylpyrimidine synthase (EC 4.1.99.17). Genes: thiC (IIF7_13567, A0A1Y1T1C4)
  5-amino-1-(5-phospho-beta-D-ribosyl)imidazole + S-adenosyl-L-methionine = 4-amino-2-methyl-5-(phosphooxymethyl)pyrimidine + CO + 5'-deoxyadenosine + formate + L-methionine + 3 H(+) [RHEA:24840]
Member: thiazole synthase (EC 2.8.1.10). Genes: thiG (IIF7_13552, A0A1Y1T2L8)
  [ThiS sulfur-carrier protein]-C-terminal-Gly-aminoethanethioate + 2-iminoacetate + 1-deoxy-D-xylulose 5-phosphate = [ThiS sulfur-carrier protein]-C-terminal Gly-Gly + 2-[(2R,5Z)-2-carboxy-4-methylthiazol-5(2H)-ylidene]ethyl phosphate + 2 H2O + H(+) [RHEA:26297]
Member: aminopyrimidine aminohydrolase (EC 3.5.99.2). Genes: IIF7_09838 (A0A1Y1T4X8)
  4-amino-5-aminomethyl-2-methylpyrimidine + H2O = 4-amino-5-hydroxymethyl-2-methylpyrimidine + NH4(+) [RHEA:31799]
  thiamine + H2O = 5-(2-hydroxyethyl)-4-methylthiazole + 4-amino-5-hydroxymethyl-2-methylpyrimidine + H(+) [RHEA:17509]

Pathway: thiamine diphosphate biosynthesis (cofactor biosynthesis) in Zunongwangia atlantica 22II14-10F7.
